# Cell cycle organisation > mitosis and meiosis > meiotic recombination > meiotic double strand break initiation > meiotic topoisomerase-VI complex > accessory component RHL1

Organism: Miscanthus sinensis
Source: MapMan bin assignment (PLAZA 5.0)

Genes assigned to this bin (2):
- Misin18G280900
- Misin19G277600

Identifier: 13.3.5.2.1.4
Parent bin: Cell cycle organisation > mitosis and meiosis > meiotic recombination > meiotic double strand break initiation > meiotic topoisomerase-VI complex
